Organism: Altericroceibacterium indicum. Proteins placed by automatic annotation (unreviewed entries).

Sub-pathway: IMP from 5-formamido-1-(5-phospho-D-ribosyl)imidazole-4-carboxamide
Step 1 of 1: IMP cyclohydrolase (EC 3.5.4.10); phosphoribosylaminoimidazolecarboxamide formyltransferase (EC 2.1.2.3). Genes: purH (GRI39_10105, A0A845AAM0)
  IMP + H2O = 5-formamido-1-(5-phospho-D-ribosyl)imidazole-4-carboxamide [RHEA:18445]
  (6R)-10-formyltetrahydrofolate + 5-amino-1-(5-phospho-beta-D-ribosyl)imidazole-4-carboxamide = 5-formamido-1-(5-phospho-D-ribosyl)imidazole-4-carboxamide + (6S)-5,6,7,8-tetrahydrofolate [RHEA:22192]

Sub-pathway: N(1)-(5-phospho-D-ribosyl)glycinamide from 5-phospho-alpha-D-ribose 1-diphosphate
Step 1 of 2: amidophosphoribosyltransferase (EC 2.4.2.14). Genes: purF (GRI39_02685, A0A845A6R8)
  5-phospho-beta-D-ribosylamine + L-glutamate + diphosphate = 5-phospho-alpha-D-ribose 1-diphosphate + L-glutamine + H2O [RHEA:14905]
Step 2 of 2: phosphoribosylamine--glycine ligase (EC 6.3.4.13). Genes: purD (GRI39_10260, A0A845A876)
  5-phospho-beta-D-ribosylamine + glycine + ATP = N(1)-(5-phospho-beta-D-ribosyl)glycinamide + ADP + phosphate + H(+) [RHEA:17453]

Sub-pathway: N(2)-formyl-N(1)-(5-phospho-D-ribosyl)glycinamide from N(1)-(5-phospho-D-ribosyl)glycinamide (10-formyl THF route)
Step 1 of 1: phosphoribosylglycinamide formyltransferase 1 (EC 2.1.2.2). Genes: purN (GRI39_03075, A0A845A4A9)
  N(1)-(5-phospho-beta-D-ribosyl)glycinamide + (6R)-10-formyltetrahydrofolate = N(2)-formyl-N(1)-(5-phospho-beta-D-ribosyl)glycinamide + (6S)-5,6,7,8-tetrahydrofolate + H(+) [RHEA:15053]

Sub-pathway: 5-amino-1-(5-phospho-D-ribosyl)imidazole from N(2)-formyl-N(1)-(5-phospho-D-ribosyl)glycinamide
Step 1 of 2: phosphoribosylformylglycinamidine synthase (EC 6.3.5.3). Genes: purL (GRI39_03385, A0A845A6U4), purS (GRI39_03180, A0A845A7M5)
  N(2)-formyl-N(1)-(5-phospho-beta-D-ribosyl)glycinamide + L-glutamine + ATP + H2O = 2-formamido-N(1)-(5-O-phospho-beta-D-ribosyl)acetamidine + L-glutamate + ADP + phosphate + H(+) [RHEA:17129]
Step 1 of 2: phosphoribosylformylglycinamidine synthase (EC 6.3.5.3); glutaminase (EC 3.5.1.2). Genes: purQ (GRI39_03175, A0A845A4C7)
  N(2)-formyl-N(1)-(5-phospho-beta-D-ribosyl)glycinamide + L-glutamine + ATP + H2O = 2-formamido-N(1)-(5-O-phospho-beta-D-ribosyl)acetamidine + L-glutamate + ADP + phosphate + H(+) [RHEA:17129]
  L-glutamine + H2O = L-glutamate + NH4(+) [RHEA:15889]
Step 2 of 2: phosphoribosylformylglycinamidine cyclo-ligase (EC 6.3.3.1). Genes: purM (GRI39_03080, A0A845A7K4)
  2-formamido-N(1)-(5-O-phospho-beta-D-ribosyl)acetamidine + ATP = 5-amino-1-(5-phospho-beta-D-ribosyl)imidazole + ADP + phosphate + H(+) [RHEA:23032]

Sub-pathway: 5-amino-1-(5-phospho-D-ribosyl)imidazole-4-carboxylate from 5-amino-1-(5-phospho-D-ribosyl)imidazole (N5-CAIR route)
Step 1 of 2: 5-(carboxyamino)imidazole ribonucleotide synthase (EC 6.3.4.18). Genes: purK (GRI39_14155, A0A845ADX4)
  5-amino-1-(5-phospho-beta-D-ribosyl)imidazole + hydrogencarbonate + ATP = 5-carboxyamino-1-(5-phospho-D-ribosyl)imidazole + ADP + phosphate + 2 H(+) [RHEA:19317]
Step 2 of 2: 5-(carboxyamino)imidazole ribonucleotide mutase (EC 5.4.99.18). Genes: purE (GRI39_14150, A0A845AA93)
  5-carboxyamino-1-(5-phospho-D-ribosyl)imidazole + H(+) = 5-amino-1-(5-phospho-D-ribosyl)imidazole-4-carboxylate [RHEA:13193]

Sub-pathway: 5-amino-1-(5-phospho-D-ribosyl)imidazole-4-carboxamide from 5-amino-1-(5-phospho-D-ribosyl)imidazole-4-carboxylate
Step 1 of 2: phosphoribosylaminoimidazolesuccinocarboxamide synthase (EC 6.3.2.6). Genes: purC (GRI39_03190, A0A845A718)
  5-amino-1-(5-phospho-D-ribosyl)imidazole-4-carboxylate + L-aspartate + ATP = (2S)-2-[5-amino-1-(5-phospho-beta-D-ribosyl)imidazole-4-carboxamido]succinate + ADP + phosphate + 2 H(+) [RHEA:22628]
Step 2 of 2: adenylosuccinate lyase (EC 4.3.2.2). Genes: GRI39_02300 (A0A845A5N9)
  (2S)-2-[5-amino-1-(5-phospho-beta-D-ribosyl)imidazole-4-carboxamido]succinate = 5-amino-1-(5-phospho-beta-D-ribosyl)imidazole-4-carboxamide + fumarate [RHEA:23920]
  N(6)-(1,2-dicarboxyethyl)-AMP = fumarate + AMP [RHEA:16853]

Sub-pathway: formate from 10-formyl-5,6,7,8-tetrahydrofolate
Step 1 of 1: formyltetrahydrofolate deformylase (EC 3.5.1.10). Genes: purU (GRI39_08910, A0A845ABJ7)
  (6R)-10-formyltetrahydrofolate + H2O = (6S)-5,6,7,8-tetrahydrofolate + formate + H(+) [RHEA:19833]

Pathway: IMP biosynthesis via de novo pathway (purine metabolism) in Altericroceibacterium indicum.
